# DNA damage response > nonhomologous end-joining (NHEJ) repair > LIG4-XRCC4 ligase complex > DNA ligase component LIG4

Organism: Solanum lycopersicum
Source: MapMan bin assignment (PLAZA 5.0)

Genes assigned to this bin (1):
- Solyc07g017990.3

Identifier: 14.4.3.1
Parent bin: DNA damage response > nonhomologous end-joining (NHEJ) repair > LIG4-XRCC4 ligase complex
